A KEGG organism pathway
Organism: Malassezia sympodialis (Eukaryotes > Fungi > Basidiomycetes > Malasseziomycetes)
Projected from a reference pathway through KEGG orthologs, so not all of it need apply to this organism.

Interactions and regulation (reference wiring, genes placed by orthology)
  MSY001_3080 [DRS2] binds MSY001_1088 [TMEM30].
  MSY001_3080 [DRS2] changes state to Phosphatidylserine.
  MSY001_2629 [RAB5B] binds MSY001_0515 [VPS11] group (MSY001_0515 [VPS11], MSY001_0208 [VPS16], MSY001_2125 [VPS18], MSY001_1931 [VPS33A]).
  MSY001_1446 [DUSP2S] inhibits MSY001_1762 [ERK]/MSY001_1920 [ERK].
  MSY001_1762 [ERK]/MSY001_1920 [ERK] indirectly induces expression of MSY001_1947 [ATP2A].
  MSY001_0208 [VPS16] group (MSY001_0515 [VPS11], MSY001_0208 [VPS16], MSY001_2125 [VPS18], MSY001_1931 [VPS33A], MSY001_1345 [VPS39], MSY001_0434 [VPS41]) binds MSY001_0507 [RAB7A].

Genes
  MSY001_3166: uncharacterized protein [K04718; EC 2.7.1.91]
  MSY001_1762: uncharacterized protein [K04371; EC 2.7.11.24]
  MSY001_1920: uncharacterized protein [K04371; EC 2.7.11.24]
  MSY001_1947: uncharacterized protein [K05853; EC 7.2.2.10]
  MSY001_2671: uncharacterized protein [K04441; EC 2.7.11.24]
  MSY001_1446: uncharacterized protein [K04459; EC 3.1.3.16, 3.1.3.48]
  MSY001_3080: uncharacterized protein [K14802; EC 7.6.2.1]
  MSY001_1088: uncharacterized protein [K26935]
  RHO1.3 (MSY001_0921): Rho-related GTPase-like protein [K04392]
  MSY001_2629: uncharacterized protein [K07888]
  MSY001_0515: uncharacterized protein [K20179]
  MSY001_0208: uncharacterized protein [K20180]
  MSY001_2125: uncharacterized protein [K20181]
  MSY001_1931: uncharacterized protein [K20182]
  MSY001_1345: uncharacterized protein [K20183]
  MSY001_0434: uncharacterized protein [K20184]
  MSY001_0507: uncharacterized protein [K07897; EC 3.6.5.2]
  MSY001_1174: uncharacterized protein [K01476; EC 3.5.3.1]
  MSY001_1465: uncharacterized protein [K01581; EC 4.1.1.17]
  MSY001_1094: uncharacterized protein [K00411; EC 7.1.1.8]

The pathway described above: Efferocytosis - Malassezia sympodialis
KEGG pathway msym04148
Class: Cellular Processes > Transport and catabolism
